Chorismate biosynthesis in Actibacterium mucosum KCTC 23349

Class: Metabolic intermediate biosynthesis. Proteins placed by automatic annotation (unreviewed entries).

Sub-pathway: chorismate from D-erythrose 4-phosphate and phosphoenolpyruvate
Step 2 of 7: 3-dehydroquinate synthase (EC 4.2.3.4). Genes: aroB (ACMU_08070, A0A037ZLC2)
  7-phospho-2-dehydro-3-deoxy-D-arabino-heptonate = 3-dehydroquinate + phosphate [RHEA:21968]
Step 3 of 7: 3-dehydroquinate dehydratase (EC 4.2.1.10). Genes: aroQ (ACMU_10825, A0A037ZL15)
  3-dehydroquinate = 3-dehydroshikimate + H2O [RHEA:21096]
Step 4 of 7: shikimate dehydrogenase (NADP(+)) (EC 1.1.1.25). Genes: aroE (ACMU_01755, A0A037ZNL1)
  shikimate + NADP(+) = 3-dehydroshikimate + NADPH + H(+) [RHEA:17737]
Step 5 of 7: shikimate kinase (EC 2.7.1.71). Genes: aroK (ACMU_08075, A0A037ZMM2)
  shikimate + ATP = 3-phosphoshikimate + ADP + H(+) [RHEA:13121]
Step 6 of 7: 3-phosphoshikimate 1-carboxyvinyltransferase (EC 2.5.1.19). Genes: aroA (ACMU_09200, A0A037ZK79)
  3-phosphoshikimate + phosphoenolpyruvate = 5-O-(1-carboxyvinyl)-3-phosphoshikimate + phosphate [RHEA:21256]
Step 7 of 7: chorismate synthase (EC 4.2.3.5). Genes: aroC (ACMU_01110, A0A037ZN91)
  5-O-(1-carboxyvinyl)-3-phosphoshikimate = chorismate + phosphate [RHEA:21020]
